EIF5A hypusination in Plasmodiophora brassicae

Class: Protein modification. Proteins placed by automatic annotation (unreviewed entries).

Member: deoxyhypusine monooxygenase (EC 1.14.99.29). Genes: PBRA_002279 (A0A0G4J3P4)
  [eIF5A protein]-deoxyhypusine + AH2 + O2 = [eIF5A protein]-hypusine + A + H2O [RHEA:14101]
